LOC_Os01g12440 targets (part 2 of 11)
Oryza sativa Japonica Group, PlantRegMap

Genes with the motif in their promoter, continued:
LOC_Os07g45120, LOC_Os02g21500, LOC_Os08g28300, LOC_Os01g23770, LOC_Os09g37570, LOC_Os02g45240, LOC_Os04g05120, LOC_Os04g42030, LOC_Os05g46120, ChrUn.fgenesh.gene.83, WRKY51, LOC_Os04g40250, LOC_Os03g07700, LOC_Os09g26554, LOC_Os02g18614, LOC_Os12g18550, LOC_Os01g16670, LOC_Os02g16550, LOC_Os01g40950, LOC_Os06g02240, LOC_Os05g16250, LOC_Os01g62640, LOC_Os11g04470, LOC_Os05g20060, LOC_Os09g01690,
LOC_Os10g01820, LOC_Os12g03830, LOC_Os02g49810, LOC_Os11g01540, LOC_Os12g09330, LOC_Os01g25530, LOC_Os03g32610, LOC_Os05g30650, LOC_Os06g12000, LOC_Os03g16630, LOC_Os11g36650, LOC_Os08g32360, LOC_Os10g01310, LOC_Os01g66870, LOC_Os03g62720, LOC_Os11g18300, LOC_Os07g41660, LOC_Os05g02440, LOC_Os12g30540, LOC_Os01g35450, LOC_Os02g06754, LOC_Os05g09630, LOC_Os05g40720, LOC_Os05g03200, LOC_Os02g33010,
LOC_Os01g14070, LOC_Os12g31800, LOC_Os08g38450, LOC_Os11g40390, LOC_Os03g25600, LOC_Os03g23250, LOC_Os07g12480, LOC_Os10g26859, LOC_Os09g28930, LOC_Os07g37340, LOC_Os12g27190, LOC_Os02g15200, LOC_Os01g25230, LOC_Os09g39500, LOC_Os05g13870, LOC_Os06g16980, LOC_Os07g20900, LOC_Os09g15830, LOC_Os01g74360, LOC_Os07g47580, LOC_Os07g08180, LOC_Os09g18560, LOC_Os01g71040, LOC_Os11g34810, LOC_Os06g09660,
LOC_Os09g26780, LOC_Os07g28230, LOC_Os02g20070, LOC_Os03g21310, LOC_Os06g20090, LOC_Os03g42230, LOC_Os02g48920, LOC_Os06g14080, LOC_Os05g30430, LOC_Os04g05600, LOC_Os10g02140, LOC_Os05g07430, LOC_Os07g08070, LOC_Os07g46080, LOC_Os02g07930, LOC_Os08g39340, LOC_Os09g27460, LOC_Os09g14260, LOC_Os12g38550, LOC_Os05g23398, LOC_Os05g35980, LOC_Os04g31630, LOC_Os12g15560, LOC_Os08g08950, LOC_Os05g35440,
LOC_Os10g23310, LOC_Os02g29940, LOC_Os01g41700, LOC_Os12g35120, LOC_Os05g51100, LOC_Os06g12600, LOC_Os03g44300, LOC_Os10g37400, LOC_Os03g15360, LOC_Os04g23340, LOC_Os07g24578, LOC_Os12g13940, LOC_Os04g27560, LOC_Os01g66700, LOC_Os06g22440, LOC_Os10g05500, LOC_Os04g57480, LOC_Os02g56950, LOC_Os08g14220, LOC_Os03g53500, LOC_Os10g13990, LOC_Os10g15120, LOC_Os08g27330, LOC_Os09g03910, LOC_Os03g19520,
LOC_Os03g47380, LOC_Os09g21170, LOC_Os01g55920, LOC_Os08g43550, LOC_Os03g06250, LOC_Os07g09530, LOC_Os11g43650, LOC_Os05g01950, LOC_Os04g27620, LOC_Os01g09230, LOC_Os03g52960, LOC_Os01g14970, LOC_Os06g02100, LOC_Os11g16520, LOC_Os06g15440, LOC_Os04g51280, LOC_Os08g36570, LOC_Os01g34600, LOC_Os05g48890, LOC_Os07g32390, LOC_Os08g17320, LOC_Os05g27370, LOC_Os02g32220, LOC_Os07g11530, LOC_Os04g34890,
LOC_Os06g45570, LOC_Os02g49610, LOC_Os12g01710, LOC_Os05g03060, LOC_Os08g32800, LOC_Os02g07850, LOC_Os03g56980, LOC_Os09g16140, LOC_Os11g17504, LOC_Os11g34624, LOC_Os04g56646, LOC_Os11g04954, LOC_Os05g35490, LOC_Os04g25830, LOC_Os12g34360, LOC_Os07g39140, LOC_Os04g35670, LOC_Os04g50910, LOC_Os08g44290, LOC_Os04g31180, LOC_Os07g15500, LOC_Os12g05700, LOC_Os03g36270, LOC_Os08g20636, LOC_Os02g17480,
LOC_Os11g18780, LOC_Os07g37330, LOC_Os08g33720, LOC_Os09g08370, LOC_Os04g18820, LOC_Os06g31210, LOC_Os01g09212, LOC_Os01g31480, LOC_Os10g11170, LOC_Os01g32550, LOC_Os04g06429, LOC_Os12g05190, LOC_Os01g49010, LOC_Os08g31260, LOC_Os07g39770, LOC_Os03g51850, LOC_Os01g09880, LOC_Os06g42910, LOC_Os06g13330, LOC_Os11g27660, LOC_Os11g32440, LOC_Os01g52200, LOC_Os01g01369, LOC_Os06g13380, LOC_Os02g03990,
LOC_Os03g43850, LOC_Os11g18770, LOC_Os05g14520, LOC_Os12g04220, LOC_Os08g34850, LOC_Os01g11880, LOC_Os02g03050, LOC_Os01g14540, LOC_Os08g37345, LOC_Os03g04780, LOC_Os12g38520, LOC_Os03g31026, LOC_Os04g46260, LOC_Os07g09450, LOC_Os05g16220, LOC_Os04g17200, LOC_Os03g04150, LOC_Os03g41400, LOC_Os10g41390, LOC_Os11g28740, LOC_Os09g25890, LOC_Os02g57430, LOC_Os10g08260, LOC_Os04g40090, LOC_Os07g43340,
LOC_Os06g01890, LOC_Os03g50410, LOC_Os04g35700, LOC_Os11g05570, LOC_Os07g44050, LOC_Os08g03600, LOC_Os01g22000, LOC_Os12g12540, LOC_Os02g01630, LOC_Os02g17560, LOC_Os08g41000, LOC_Os10g28480, LOC_Os05g01190, LOC_Os01g51690, LOC_Os02g23920, LOC_Os07g10300, LOC_Os01g37410, LOC_Os02g21540, LOC_Os05g32610, LOC_Os08g34620, LOC_Os10g28260, LOC_Os12g39840, LOC_Os03g41260, LOC_Os04g33470, LOC_Os06g47030,
LOC_Os08g45120, LOC_Os03g62430, LOC_Os04g53950, LOC_Os03g04990, LOC_Os02g56090, LOC_Os03g07170, LOC_Os07g41140, LOC_Os02g16630, LOC_Os08g04760, LOC_Os03g63420, LOC_Os04g30780, LOC_Os09g26430, LOC_Os08g21710, LOC_Os11g12460, LOC_Os07g37290, LOC_Os06g09080, LOC_Os04g27850, LOC_Os11g19520, LOC_Os07g40090, LOC_Os10g42270, LOC_Os11g28480, LOC_Os03g02700, LOC_Os05g45360, LOC_Os02g26530, LOC_Os03g20170,
LOC_Os01g60190, LOC_Os06g50360, LOC_Os06g14530, LOC_Os01g06610, LOC_Os05g15240, LOC_Os12g41360, LOC_Os12g42820, LOC_Os07g22070, LOC_Os07g12750, LOC_Os11g14170, LOC_Os03g41920, LOC_Os01g18770, LOC_Os10g32580, LOC_Os08g03820, LOC_Os08g29650, LOC_Os03g01850, LOC_Os08g43150, LOC_Os01g64800, LOC_Os07g42500, LOC_Os05g32840, LOC_Os04g29469, LOC_Os01g59370, LOC_Os09g36820, LOC_Os07g41560, LOC_Os11g27710,
LOC_Os10g41470, LOC_Os10g25770, LOC_Os12g19230, LOC_Os08g04280, LOC_Os12g23110, LOC_Os08g05560, LOC_Os11g41920, LOC_Os03g20650, LOC_Os06g30940, LOC_Os01g16890, LOC_Os08g09170, LOC_Os08g38380, LOC_Os01g51390, LOC_Os12g36950, LOC_Os03g10530, LOC_Os04g41330, LOC_Os07g30790, LOC_Os10g37070, LOC_Os11g36660, LOC_Os04g02400, LOC_Os04g27460, LOC_Os10g25380, LOC_Os01g62860, LOC_Os06g42020, LOC_Os09g06760,
LOC_Os10g37580, LOC_Os05g23360, LOC_Os01g27530, LOC_Os09g37949, LOC_Os01g08830, LOC_Os02g16290, LOC_Os03g03190, LOC_Os11g34120, LOC_Os07g22440, LOC_Os03g58260, LOC_Os12g23690, LOC_Os11g35830, LOC_Os01g05160, LOC_Os11g45560, LOC_Os03g25250, LOC_Os06g24390, LOC_Os12g37490, LOC_Os10g39084, LOC_Os12g17804, LOC_Os12g02770, LOC_Os01g43310, LOC_Os06g29200, LOC_Os11g32900, LOC_Os06g44170, LOC_Os08g25450,
LOC_Os10g11320, LOC_Os07g03270, LOC_Os03g57950, LOC_Os05g27660, LOC_Os01g73210, LOC_Os01g09460, LOC_Os06g37980, LOC_Os01g09670, LOC_Os04g46430, LOC_Os11g24520, LOC_Os11g44350, LOC_Os03g19690, LOC_Os03g25304, LOC_Os07g14830, LOC_Os12g19570, LOC_Os07g04000, LOC_Os11g46870, LOC_Os01g17250, LOC_Os11g34240, LOC_Os01g27650, LOC_Os08g16600, LOC_Os09g01310, LOC_Os01g20110, LOC_Os01g69020, LOC_Os01g10260,
LOC_Os03g63590, LOC_Os12g41050, LOC_Os01g21020, LOC_Os12g22920, LOC_Os04g47370, LOC_Os05g48120, LOC_Os06g50970, LOC_Os06g41850, LOC_Os12g13770, LOC_Os05g11380, LOC_Os10g42480, LOC_Os02g25760, LOC_Os01g21620, LOC_Os06g04840, LOC_Os03g14480, LOC_Os01g52960, LOC_Os03g37330, LOC_Os11g25290, LOC_Os04g21120, LOC_Os08g06474, LOC_Os12g32200, LOC_Os02g15700, LOC_Os05g40900, LOC_Os05g04290, LOC_Os05g26220,
LOC_Os11g26420, LOC_Os12g26910, LOC_Os08g03050, LOC_Os08g05100, LOC_Os08g14310, LOC_Os09g21660, LOC_Os05g17110, LOC_Os11g28990, LOC_Os05g38870, LOC_Os02g19900, LOC_Os08g35130, LOC_Os12g13540, LOC_Os11g02700, LOC_Os12g38420, LOC_Os04g19780, LOC_Os10g29230, LOC_Os06g42930, LOC_Os10g37079, ChrUn.fgenesh.gene.78, LOC_Os06g17760, LOC_Os05g28940, LOC_Os01g17160, LOC_Os07g04300, LOC_Os10g06390, LOC_Os02g44690,
LOC_Os02g29060, LOC_Os05g06270, LOC_Os04g10140, LOC_Os07g14080, LOC_Os05g16750, LOC_Os05g16960, LOC_Os05g02460, LOC_Os02g49250, LOC_Os11g13840, LOC_Os03g25130, LOC_Os11g39110, LOC_Os08g22440, LOC_Os03g30290, LOC_Os07g35500, LOC_Os03g58580, LOC_Os08g37410, LOC_Os10g02350, LOC_Os12g04940, LOC_Os01g18010, LOC_Os11g46990, LOC_Os03g17850, LOC_Os04g14820, LOC_Os12g12370, LOC_Os01g62020, LOC_Os10g09740,
LOC_Os12g39240, LOC_Os02g12960, LOC_Os07g32774, LOC_Os05g04960, LOC_Os03g21660, LOC_Os03g04195, LOC_Os11g04274, LOC_Os05g31480, LOC_Os05g05690, LOC_Os03g04910, LOC_Os05g18130, LOC_Os03g40010, LOC_Os02g56730, LOC_Os09g34930, LOC_Os06g16290, LOC_Os05g10754, LOC_Os12g24130, LOC_Os06g08320, LOC_Os03g49970, LOC_Os06g43820, LOC_Os04g19170, LOC_Os08g02390, LOC_Os03g19040, LOC_Os05g40880, LOC_Os05g46290,
LOC_Os03g57190, LOC_Os11g18740, LOC_Os05g03440, LOC_Os10g13760, LOC_Os07g48790, LOC_Os02g28030, LOC_Os05g02550, LOC_Os06g20410, LOC_Os03g11660, LOC_Os12g35650, LOC_Os10g12090, LOC_Os01g34190, LOC_Os05g37090, LOC_Os06g44200, LOC_Os02g30700, LOC_Os12g27980, LOC_Os03g16718, LOC_Os10g17940, LOC_Os01g12381, LOC_Os01g08770, LOC_Os05g15370, LOC_Os02g19650, LOC_Os01g47450, LOC_Os08g33880, LOC_Os08g41430,
LOC_Os12g10810, LOC_Os08g09930, LOC_Os12g24240, LOC_Os06g08810, LOC_Os01g08814, LOC_Os09g02630, LOC_Os06g09800, LOC_Os03g08360, LOC_Os05g27670, LOC_Os06g28420, LOC_Os04g33080, LOC_Os09g34860, LOC_Os05g16540, LOC_Os11g04260, LOC_Os09g29910, LOC_Os02g10690, LOC_Os02g32460, LOC_Os11g36210, LOC_Os01g39250, LOC_Os12g13730, LOC_Os08g29150, LOC_Os01g42120, LOC_Os04g56810, LOC_Os09g26510, LOC_Os09g36030,
LOC_Os01g62945, LOC_Os03g24180, LOC_Os02g30600, LOC_Os04g39410, LOC_Os04g34610, LOC_Os04g36850, LOC_Os06g12490, LOC_Os11g32090, LOC_Os02g38170, LOC_Os11g09510, LOC_Os11g37740, LOC_Os04g13010, LOC_Os12g35270, LOC_Os01g40690, LOC_Os04g24190, LOC_Os06g48780, LOC_Os11g34210, LOC_Os09g31120, LOC_Os04g49520, LOC_Os04g13450, LOC_Os03g15310, LOC_Os08g35530, LOC_Os12g10510, LOC_Os03g63880, LOC_Os08g34430,
LOC_Os09g21130, LOC_Os04g44080, LOC_Os11g20070, LOC_Os03g55704, LOC_Os08g14760, LOC_Os04g47950, LOC_Os03g57620, LOC_Os09g05030, LOC_Os06g01980, LOC_Os07g20880, LOC_Os08g17130, LOC_Os06g05368, LOC_Os03g30680, LOC_Os01g29150, CFL1, LOC_Os09g21090, LOC_Os08g06490, LOC_Os10g03280, LOC_Os05g39960, LOC_Os08g43100, LOC_Os12g09640, LOC_Os02g43640, LOC_Os04g37830, LOC_Os02g55440, LOC_Os06g03450,
LOC_Os06g15360, LOC_Os09g12620, LOC_Os07g43604, LOC_Os12g14320, LOC_Os08g39200, LOC_Os01g50849, LOC_Os07g33640, LOC_Os06g10920, LOC_Os05g39080, LOC_Os10g40070, LOC_Os06g37620, LOC_Os03g48280, LOC_Os03g04420, LOC_Os02g06440, LOC_Os01g73080, LOC_Os01g02470, LOC_Os07g36330, LOC_Os07g47570, LOC_Os11g12770, LOC_Os03g31790, LOC_Os04g40010, LOC_Os06g35730, LOC_Os07g43710, LOC_Os09g09010, LOC_Os12g03510,
LOC_Os08g16610, LOC_Os06g23040, LOC_Os11g36170, LOC_Os12g39010, LOC_Os06g30910, LOC_Os06g17629, LOC_Os06g07120, LOC_Os04g20280, LOC_Os02g05040, LOC_Os01g61810, LOC_Os10g19240, LOC_Os01g56730, LOC_Os10g41270, LOC_Os06g15410, LOC_Os03g11560, LOC_Os09g12180, LOC_Os10g26240, LOC_Os03g28180, LOC_Os10g01150, LOC_Os03g53280, LOC_Os08g38720, ChrUn.fgenesh.gene.65, LOC_Os01g45290, LOC_Os07g40930, LOC_Os04g11750,
LOC_Os02g47330, LOC_Os10g18840, LOC_Os06g19700, LOC_Os01g44310, LOC_Os07g14940, LOC_Os12g43610, LOC_Os08g07640, LOC_Os07g22000, LOC_Os01g39670, LOC_Os07g04280, LOC_Os06g31950, LOC_Os11g08140, LOC_Os06g01810, LOC_Os11g03320, LOC_Os05g17210, LOC_Os08g13699, LOC_Os04g51360, LOC_Os06g14730, LOC_Os03g11170, LOC_Os12g41740, LOC_Os01g67110, LOC_Os01g46460, LOC_Os12g35260, LOC_Os03g62920, LOC_Os03g19600,
LOC_Os10g25544, LOC_Os08g02670, LOC_Os09g25150, LOC_Os10g33200, LOC_Os01g28710, LOC_Os02g18160, LOC_Os11g06410, LOC_Os10g27350, LOC_Os06g43280, LOC_Os12g04200, LOC_Os06g25160, LOC_Os11g07320, LOC_Os01g31124, LOC_Os03g26280, LOC_Os01g10310, LOC_Os01g17450, LOC_Os07g09630, LOC_Os08g08740, LOC_Os04g29040, LOC_Os03g44510, LOC_Os10g40600, LOC_Os07g02410, LOC_Os02g20880, LOC_Os03g10670, LOC_Os06g16140,
LOC_Os03g40060, LOC_Os01g19800, LOC_Os12g17550, LOC_Os03g19620, LOC_Os04g40400, LOC_Os09g21030, LOC_Os10g08110, LOC_Os09g04720, LOC_Os01g24600, LOC_Os03g14349, LOC_Os04g10370, LOC_Os09g12990, LOC_Os06g23860, LOC_Os04g20260, LOC_Os02g29180, LOC_Os12g38700, LOC_Os07g44880, LOC_Os04g19830, LOC_Os07g09370, LOC_Os01g46720, LOC_Os12g15540, LOC_Os11g04960, LOC_Os06g14260, LOC_Os01g22740, LOC_Os04g57350,
LOC_Os03g57290, LOC_Os02g09460, LOC_Os01g37790, LOC_Os08g16190, LOC_Os01g40120, LOC_Os02g01970, LOC_Os06g46780, LOC_Os05g32560, LOC_Os09g32850, LOC_Os11g40960, LOC_Os05g22430, LOC_Os06g32410, LOC_Os09g16500, LOC_Os08g29490, LOC_Os04g16670, LOC_Os08g05460, LOC_Os12g16680, LOC_Os10g06540, LOC_Os04g43450, LOC_Os04g18280, LOC_Os01g07590, LOC_Os05g26270, LOC_Os05g24260, LOC_Os11g09970, LOC_Os01g39760,
LOC_Os04g03250, LOC_Os07g13460, LOC_Os06g02840, LOC_Os01g26070, LOC_Os10g12804, LOC_Os06g41590, LOC_Os02g29440, LOC_Os04g45440, LOC_Os05g31460, LOC_Os10g28990, LOC_Os07g22260, LOC_Os11g04280, LOC_Os02g17370, LOC_Os04g37690, LOC_Os06g06870, LOC_Os05g11130, LOC_Os10g34810, LOC_Os07g49290, LOC_Os02g33320, LOC_Os12g33240, LOC_Os08g32420, LOC_Os03g10700, LOC_Os09g38610, LOC_Os10g40540, LOC_Os07g46680,
LOC_Os07g24090, LOC_Os08g08520, LOC_Os06g45310, LOC_Os01g41480, LOC_Os04g44760, LOC_Os11g39840, LOC_Os05g48180, LOC_Os12g01600, LOC_Os01g15770, LOC_Os09g29420, LOC_Os08g23160, LOC_Os11g16450, LOC_Os03g55470, LOC_Os12g13480, LOC_Os06g47950, LOC_Os12g07260, LOC_Os04g25720, LOC_Os08g32540, LOC_Os05g01860, LOC_Os07g41640, LOC_Os07g16180, LOC_Os10g27400, LOC_Os11g23236, LOC_Os11g13730, LOC_Os08g44520,
LOC_Os11g42670, LOC_Os07g13900, LOC_Os12g38430, LOC_Os04g49954, LOC_Os06g04290, LOC_Os01g72270, LOC_Os08g19820, LOC_Os02g17700, LOC_Os06g29360, LOC_Os05g27820, LOC_Os05g48360, LOC_Os07g19340, LOC_Os02g02880, LOC_Os08g07660, LOC_Os10g05088, LOC_Os01g21270, LOC_Os05g28300, LOC_Os10g40290, LOC_Os09g01670, LOC_Os12g16300, LOC_Os05g06050, LOC_Os10g11400, LOC_Os03g03050, LOC_Os09g36350, LOC_Os07g09230,
LOC_Os10g32920, LOC_Os01g38030, LOC_Os09g10470, LOC_Os02g48030, LOC_Os01g16440, LOC_Os08g28180, LOC_Os12g24150, LOC_Os07g48320, LOC_Os08g16010, LOC_Os05g40030, LOC_Os06g09540, LOC_Os11g24570, LOC_Os10g30620, LOC_Os01g11830, LOC_Os05g02240, LOC_Os09g03540, LOC_Os10g19080, LOC_Os08g07040, LOC_Os02g10020, LOC_Os03g18620, LOC_Os07g46420, LOC_Os01g05200, LOC_Os09g07480, LOC_Os08g36750, LOC_Os10g05550,
LOC_Os12g37920, LOC_Os04g22820, LOC_Os03g48940, LOC_Os03g05900, LOC_Os04g48140, LOC_Os03g21710, LOC_Os03g37030, LOC_Os10g37260, LOC_Os12g01830, LOC_Os11g45120, LOC_Os05g41980, LOC_Os12g08140, LOC_Os07g33690, LOC_Os01g59440, LOC_Os12g18250, LOC_Os07g26570, LOC_Os12g08810, LOC_Os03g33800, LOC_Os08g15860, LOC_Os10g11820, LOC_Os07g31450, LOC_Os06g47840, LOC_Os11g06930, LOC_Os09g20490, LOC_Os02g16420,
LOC_Os09g14820, LOC_Os06g14060, LOC_Os06g35814, LOC_Os08g27676, LOC_Os03g64370, LOC_Os01g29760, LOC_Os04g52770, LOC_Os03g13640, LOC_Os02g15270, LOC_Os01g01730, LOC_Os04g07520, LOC_Os12g43950, LOC_Os07g42104, LOC_Os01g62500, LOC_Os07g40070, LOC_Os06g02660, LOC_Os01g38890, LOC_Os03g04169, LOC_Os04g04590, LOC_Os03g08350, LOC_Os09g35670, LOC_Os04g41630, LOC_Os11g09140, LOC_Os12g18260, LOC_Os12g24620,
LOC_Os08g32990, LOC_Os08g39670, LOC_Os03g51490, LOC_Os06g51530, LOC_Os03g47980, LOC_Os01g40640, LOC_Os04g47650, LOC_Os06g39560, LOC_Os11g29380, LOC_Os07g01650, LOC_Os05g27880, LOC_Os06g19570, LOC_Os06g15080, LOC_Os01g21800, LOC_Os06g45490, LOC_Os07g31710, LOC_Os09g27620, LOC_Os11g26150, LOC_Os11g03530, LOC_Os11g14300, LOC_Os03g59480, LOC_Os12g08900, LOC_Os05g19280, LOC_Os08g12580, LOC_Os01g52590,
LOC_Os03g10420, LOC_Os05g02920, LOC_Os06g09420, LOC_Os10g06310, LOC_Os01g51700, LOC_Os03g42350, LOC_Os08g02140, LOC_Os02g09880, LOC_Os12g42210, LOC_Os12g39460, LOC_Os05g05800, LOC_Os07g05890, LOC_Os03g56490, LOC_Os08g35180, LOC_Os12g01970, LOC_Os04g11940, LOC_Os03g25940, LOC_Os11g12280, LOC_Os05g30030, LOC_Os05g16360, LOC_Os11g38660, LOC_Os05g03940, LOC_Os01g60389, LOC_Os08g30690, LOC_Os10g34470,
LOC_Os01g13050, LOC_Os08g43120, LOC_Os05g04060, LOC_Os11g34364, LOC_Os06g03970, LOC_Os09g23660, LOC_Os03g43570, LOC_Os05g19630, LOC_Os12g42920, LOC_Os05g45370, LOC_Os03g59510, LOC_Os02g49530, LOC_Os05g05740, LOC_Os05g23570, LOC_Os04g47190, LOC_Os01g10240, LOC_Os06g43680, LOC_Os11g03900, LOC_Os02g21480, LOC_Os05g00994, LOC_Os01g45624, LOC_Os08g29180, LOC_Os10g24600, LOC_Os08g32560, LOC_Os02g14740,
LOC_Os08g39490, LOC_Os01g34900, LOC_Os03g32070, LOC_Os07g25360, LOC_Os07g28810, LOC_Os01g27970, LOC_Os03g31410, LOC_Os01g14960, LOC_Os03g40090, LOC_Os04g47630, LOC_Os11g42400, ChrUn.fgenesh.gene.94, LOC_Os01g10320, LOC_Os02g58260, LOC_Os10g35280, LOC_Os03g39040, LOC_Os07g30950, LOC_Os08g03230, LOC_Os11g04940, LOC_Os04g40380, LOC_Os04g28980, LOC_Os03g44240, LOC_Os06g09880, LOC_Os11g19930, LOC_Os05g48840,
LOC_Os04g28180, LOC_Os06g08920, LOC_Os07g17180, LOC_Os02g03740, LOC_Os02g32680, LOC_Os02g10400, LOC_Os02g50400, LOC_Os01g24770, LOC_Os04g55120, LOC_Os06g45250, LOC_Os11g18220, LOC_Os10g41050, LOC_Os07g11450, LOC_Os11g40360, LOC_Os04g48330, LOC_Os05g14710, LOC_Os03g27340, LOC_Os12g31520, LOC_Os09g31438, LOC_Os03g52310, LOC_Os09g30442, LOC_Os03g19740, LOC_Os02g31970, LOC_Os02g36860, LOC_Os02g35630,
LOC_Os11g18160, LOC_Os03g39170, LOC_Os06g10800, LOC_Os10g19150, LOC_Os07g15090, LOC_Os02g13480, LOC_Os03g51270, LOC_Os05g06310, LOC_Os04g17100, LOC_Os05g18780, LOC_Os12g01010, LOC_Os04g23020, LOC_Os02g41490, LOC_Os02g14970, LOC_Os09g13600, LOC_Os07g01070, LOC_Os01g72205, LOC_Os05g37680, LOC_Os12g11410, LOC_Os03g11960, LOC_Os07g22870, LOC_Os06g14170, LOC_Os03g10190, LOC_Os05g39610, LOC_Os01g67170,
LOC_Os07g14310, LOC_Os11g30100, LOC_Os06g40120, LOC_Os03g17020, LOC_Os10g02720, LOC_Os02g34730, LOC_Os10g33874, LOC_Os03g18800, LOC_Os08g07870, LOC_Os03g21090, LOC_Os11g31230, LOC_Os03g56260, LOC_Os07g38390, LOC_Os03g37010, LOC_Os10g10420, LOC_Os09g11700, LOC_Os06g14700, LOC_Os04g14180, LOC_Os04g12790, LOC_Os03g58180, LOC_Os04g20810, LOC_Os06g03010, LOC_Os03g26250, LOC_Os05g08230, LOC_Os09g39754,
LOC_Os08g20010, LOC_Os06g36740, LOC_Os04g45821, LOC_Os11g33190, LOC_Os01g08690, LOC_Os02g47230, LOC_Os06g40600, LOC_Os12g29500, LOC_Os05g52080, LOC_Os03g36150, LOC_Os02g03030, ChrSy.fgenesh.gene.28, LOC_Os06g41210, LOC_Os12g39810, LOC_Os02g57510, LOC_Os04g10180, LOC_Os04g46580, LOC_Os05g17690, LOC_Os09g07490, LOC_Os05g28870, LOC_Os12g15460, LOC_Os11g06680, LOC_Os06g06410, LOC_Os01g58770, LOC_Os07g08120,
LOC_Os04g12480, LOC_Os11g42280, LOC_Os10g11520, LOC_Os06g31380, LOC_Os01g16280, LOC_Os01g37340, LOC_Os05g32100, LOC_Os07g20780, LOC_Os03g60180, LOC_Os06g33990, LOC_Os04g55660, LOC_Os05g16320, LOC_Os03g02890, LOC_Os03g55280, LOC_Os10g05120, LOC_Os10g10434, LOC_Os07g11340, LOC_Os07g33290, LOC_Os09g30498, LOC_Os09g32360, LOC_Os10g22150, LOC_Os09g15720, LOC_Os01g59890, LOC_Os09g37920, LOC_Os02g45140,
LOC_Os04g46520, LOC_Os08g25480, LOC_Os02g08400, LOC_Os01g56720, LOC_Os12g24630, LOC_Os05g38360, LOC_Os09g17510, LOC_Os06g37640, LOC_Os11g40140, LOC_Os02g37920, LOC_Os05g33480, LOC_Os03g50220, LOC_Os03g63660, LOC_Os12g09470, LOC_Os01g07260, LOC_Os06g10330, LOC_Os07g47720, LOC_Os03g07340, LOC_Os09g21420, LOC_Os02g38950, LOC_Os07g41970, LOC_Os01g31950, LOC_Os01g36810, LOC_Os08g25040, LOC_Os01g05180,
LOC_Os04g14270, LOC_Os12g12740, LOC_Os10g41670, LOC_Os06g37430, LOC_Os02g58250, LOC_Os11g30950, ChrUn.fgenesh.gene.54, LOC_Os03g46052, LOC_Os06g40500, LOC_Os12g16790, LOC_Os11g20140, LOC_Os08g18079, LOC_Os05g34490, LOC_Os05g34530, LOC_Os11g31470, LOC_Os05g10880, LOC_Os10g24250, LOC_Os07g43540, LOC_Os10g22960, LOC_Os05g50480, LOC_Os03g17780, LOC_Os03g11050, LOC_Os03g44780, LOC_Os01g49300, LOC_Os01g14880,
LOC_Os12g39170, LOC_Os06g11450, LOC_Os03g64350, LOC_Os06g20130, LOC_Os11g27480, LOC_Os03g36770, LOC_Os01g38900, LOC_Os11g31650, LOC_Os06g50770, LOC_Os06g13680, LOC_Os01g62910, LOC_Os10g30750, LOC_Os07g18030, LOC_Os11g45570, LOC_Os02g58590, LOC_Os05g11340, LOC_Os02g35750, LOC_Os08g19320, LOC_Os09g31300, LOC_Os10g06950, LOC_Os08g14350, LOC_Os08g09920, LOC_Os04g42960, LOC_Os02g51390, LOC_Os05g32830,
LOC_Os01g22600, LOC_Os04g22780, LOC_Os03g32526, LOC_Os11g08460, LOC_Os03g50500, LOC_Os07g34660, LOC_Os01g19000, LOC_Os11g32870, LOC_Os01g54750, LOC_Os08g33540, LOC_Os07g39320, LOC_Os04g49070, LOC_Os08g15220, LOC_Os06g50789, LOC_Os05g45580, LOC_Os02g35300, LOC_Os01g46870, LOC_Os12g21570, LOC_Os07g02820, LOC_Os07g36900, LOC_Os01g40980, LOC_Os09g22320, LOC_Os10g03570, LOC_Os03g62840, LOC_Os01g73070,
LOC_Os04g10210, LOC_Os05g01920, LOC_Os12g07350, LOC_Os07g28590, LOC_Os04g33280, LOC_Os02g57990, LOC_Os04g47940, LOC_Os02g05390, LOC_Os09g20370, LOC_Os05g36380, LOC_Os01g62130, LOC_Os08g24182, LOC_Os04g35310, LOC_Os02g16610, LOC_Os03g10510, LOC_Os08g15050, LOC_Os10g34120, LOC_Os01g61930, LOC_Os05g44530, LOC_Os08g18950, LOC_Os07g42670, LOC_Os02g35060, LOC_Os02g04560, LOC_Os05g31630, LOC_Os03g18340,
PHT4;2, LOC_Os10g42170, LOC_Os06g01860, LOC_Os03g60992, LOC_Os01g70810, LOC_Os05g48300, LOC_Os07g41564, LOC_Os02g40050, LOC_Os03g51620, LOC_Os08g05430, LOC_Os07g25560, LOC_Os10g28210, LOC_Os08g02130, LOC_Os10g30850, LOC_Os11g16280, LOC_Os04g47550, LOC_Os04g28530, LOC_Os08g34258, LOC_Os03g17084, LOC_Os12g28230, LOC_Os12g10650, LOC_Os05g38400, LOC_Os05g44550, LOC_Os02g43510, LOC_Os11g30190,
LOC_Os08g25700, LOC_Os11g38930, LOC_Os01g06400, LOC_Os07g30250, LOC_Os03g41540, LOC_Os03g09870, LOC_Os01g41600, LOC_Os02g50630, LOC_Os04g47430, LOC_Os04g53660, LOC_Os10g37990, LOC_Os01g36120, LOC_Os05g16990, LOC_Os06g49080, LOC_Os11g30430, LOC_Os06g27860, LOC_Os11g13620, LOC_Os08g44310, LOC_Os09g37870, LOC_Os05g10400, LOC_Os06g48760, LOC_Os06g35740, LOC_Os12g26190, LOC_Os06g36160, LOC_Os02g18380,
LOC_Os06g36650, LOC_Os04g39800, LOC_Os04g48480, LOC_Os05g23040, LOC_Os01g03900, LOC_Os02g44030, LOC_Os03g47580, LOC_Os06g11370, LOC_Os09g15620, LOC_Os12g04640, LOC_Os06g47834, LOC_Os01g65150, LOC_Os11g43760, LOC_Os07g30820, LOC_Os03g03280, LOC_Os11g35970, LOC_Os01g10000, LOC_Os08g11760, LOC_Os12g32230, LOC_Os07g12280, LOC_Os06g45670, LOC_Os12g06560, LOC_Os01g29710, LOC_Os10g10794, LOC_Os04g57750,
LOC_Os06g51130, LOC_Os07g32530, LOC_Os08g12100, LOC_Os05g16440, LOC_Os08g30780, LOC_Os03g23040, LOC_Os11g22280, LOC_Os06g37140, LOC_Os08g14780, LOC_Os03g55870, LOC_Os04g23040, LOC_Os09g27310, LOC_Os09g11005, LOC_Os11g34230, LOC_Os07g48190, LOC_Os06g34440, LOC_Os03g60880, LOC_Os03g55140, LOC_Os09g04670, LOC_Os02g53260, LOC_Os02g05780, LOC_Os01g41170, LOC_Os01g24420, LOC_Os09g39180, LOC_Os07g14370,
LOC_Os11g38520, LOC_Os10g28160, LOC_Os01g72720, LOC_Os09g35740, LOC_Os03g06000, LOC_Os08g31930, LOC_Os07g43500, LOC_Os12g05380, LOC_Os05g07700, LOC_Os12g44080, LOC_Os11g34330, LOC_Os10g42448, LOC_Os02g01440, LOC_Os12g10150, LOC_Os01g43360, LOC_Os06g04910, LOC_Os02g39870, LOC_Os01g39590, LOC_Os02g38499, LOC_Os11g09800, LOC_Os02g33160, LOC_Os10g40530, LOC_Os12g20230, LOC_Os05g38470, LOC_Os11g34460,
LOC_Os04g08600, LOC_Os06g19300, LOC_Os04g40830, LOC_Os09g13130, LOC_Os12g22030, LOC_Os03g14410, LOC_Os03g01840, LOC_Os11g22860, LOC_Os05g20390, LOC_Os07g05230, LOC_Os12g42930, LOC_Os02g41570, LOC_Os10g35650, LOC_Os11g01180, LOC_Os04g35520, LOC_Os04g24410, LOC_Os10g38920, LOC_Os01g42934, LOC_Os09g30210, LOC_Os03g15180, LOC_Os06g34080, LOC_Os06g38764, LOC_Os10g34071, LOC_Os12g39640, LOC_Os11g05300,
LOC_Os04g53160, LOC_Os03g33509, LOC_Os05g24910, LOC_Os03g06270, LOC_Os08g17830, LOC_Os12g18790, LOC_Os06g44330, LOC_Os01g25110, LOC_Os11g05730, LOC_Os02g30350, LOC_Os09g11290, LOC_Os07g48480, LOC_Os01g15790, LOC_Os07g08250, LOC_Os06g42050, LOC_Os01g40080, LOC_Os01g60610, LOC_Os04g47010, LOC_Os12g40710, LOC_Os04g47200, LOC_Os01g70450, LOC_Os11g22660, LOC_Os02g49260, LOC_Os03g02410, LOC_Os06g33170,
LOC_Os08g42140, LOC_Os11g05170, LOC_Os02g05790, LOC_Os11g08350, LOC_Os08g38750, LOC_Os02g02520, LOC_Os03g07910, SNL6, LOC_Os07g16170, LOC_Os04g27350, LOC_Os04g05410, LOC_Os11g41700, LOC_Os03g49410, LOC_Os03g16910, LOC_Os12g16870, LOC_Os02g13650, LOC_Os02g28810, LOC_Os05g11040, LOC_Os12g23760, LOC_Os01g39020, LOC_Os02g46170, LOC_Os08g26160, LOC_Os02g43912, LOC_Os02g43480, LOC_Os02g25300,
LOC_Os07g46440, LOC_Os09g10290, LOC_Os08g35070, LOC_Os09g15220, LOC_Os04g44180, LOC_Os02g14890, LOC_Os07g24370, LOC_Os08g19140, LOC_Os10g39760, LOC_Os08g12330, LOC_Os05g29810, LOC_Os02g28860, LOC_Os01g67314, LOC_Os03g61860, LOC_Os10g30040, LOC_Os09g15560, LOC_Os01g38910, LOC_Os07g27960, LOC_Os10g35640, LOC_Os07g07690, LOC_Os07g36910, LOC_Os12g27560, LOC_Os01g58080, LOC_Os05g23610, LOC_Os06g08800,
LOC_Os06g15240, LOC_Os09g23050, LOC_Os03g27710, LOC_Os08g05270, LOC_Os06g29900, LOC_Os03g46190, LOC_Os12g03710, LOC_Os06g12120, LOC_Os08g34750, LOC_Os05g08820, LOC_Os05g30695, LOC_Os01g68700, LOC_Os07g13360, LOC_Os04g23170, LOC_Os04g33770, LOC_Os01g04510, LOC_Os01g09510, LOC_Os01g12330, LOC_Os01g40650, LOC_Os06g44980, LOC_Os11g04220, LOC_Os04g13460, LOC_Os06g06730, LOC_Os08g01794, LOC_Os10g07430,
LOC_Os12g41570, LOC_Os05g40120, LOC_Os06g24920, LOC_Os12g11950, LOC_Os09g01090, LOC_Os06g31660, LOC_Os04g20990, LOC_Os08g34340, LOC_Os05g05900, LOC_Os08g27970, LOC_Os08g10890, LOC_Os04g28260, LOC_Os08g41300, LOC_Os01g67550, LOC_Os04g10230, LOC_Os03g14260, LOC_Os07g19070, LOC_Os02g48340, LOC_Os11g05440, LOC_Os08g04200, LOC_Os09g26270, LOC_Os02g50540, LOC_Os02g33790, LOC_Os10g30460, LOC_Os05g40640,
LOC_Os08g40170, LOC_Os07g44560, LOC_Os06g45020, LOC_Os04g22970, LOC_Os11g20580, LOC_Os05g30530, LOC_Os01g36970, LOC_Os12g11420, LOC_Os03g63500, LOC_Os03g34020, LOC_Os10g25250, LOC_Os09g08730, LOC_Os08g06840, LOC_Os07g43200, LOC_Os07g43030, LOC_Os01g13590, LOC_Os05g14034, LOC_Os07g30210, LOC_Os04g35910, LOC_Os03g43580, LOC_Os09g08590, LOC_Os12g43200, LOC_Os09g15400, LOC_Os10g26280, LOC_Os09g29630,
LOC_Os05g51430, LOC_Os01g70330, LOC_Os01g63080, LOC_Os04g35030, LOC_Os03g12230, LOC_Os07g47180, LOC_Os06g04210, LOC_Os08g28890, LOC_Os02g18270, LOC_Os07g05930, LOC_Os12g30940, LOC_Os06g06230, LOC_Os01g35960, LOC_Os11g40520, LOC_Os11g42410, LOC_Os09g08600, LOC_Os04g55070, LOC_Os06g50040, LOC_Os12g15505, LOC_Os03g44440, LOC_Os03g02730, LOC_Os05g06680, LOC_Os03g03130, LOC_Os11g12590, LOC_Os03g30870,
LOC_Os08g01650, LOC_Os01g14300, LOC_Os04g21610, LOC_Os02g40300, LOC_Os09g23290, LOC_Os08g37550, LOC_Os07g35570, LOC_Os03g63730, LOC_Os01g65840, LOC_Os03g48870, LOC_Os05g02740, LOC_Os11g20760, LOC_Os08g26530, LOC_Os02g09590, LOC_Os07g02950, LOC_Os09g08580, LOC_Os12g37419, LOC_Os05g03210, LOC_Os06g11120, LOC_Os09g15590, LOC_Os01g45620, LOC_Os11g42760, LOC_Os01g64880, LOC_Os03g19830, LOC_Os07g47194,
LOC_Os04g51630, LOC_Os08g13300, LOC_Os08g06810, LOC_Os05g51754, LOC_Os04g35760, LOC_Os01g62210, LOC_Os12g09080, LOC_Os03g01430, LOC_Os06g16030, LOC_Os08g22840, LOC_Os07g33630, LOC_Os09g10120, LOC_Os03g10770, LOC_Os12g12640, LOC_Os02g44250, LOC_Os04g42770, LOC_Os12g35060, LOC_Os01g53294, LOC_Os02g09810, LOC_Os04g03880, LOC_Os06g13170, LOC_Os03g11800, LOC_Os09g01660, LOC_Os03g42020, LOC_Os02g06040,
LOC_Os10g33820, LOC_Os03g02600, LOC_Os08g25950, LOC_Os02g53510, LOC_Os05g17849, LOC_Os07g22840, LOC_Os03g29460, LOC_Os05g39510, LOC_Os02g24750, LOC_Os11g30810, KIN14I, LOC_Os08g19105, LOC_Os01g45730, LOC_Os09g30330, LOC_Os03g59690, LOC_Os11g36980, LOC_Os03g04030, LOC_Os06g15110, LOC_Os06g11260, LOC_Os09g20570, LOC_Os12g17890, LOC_Os06g04190, LOC_Os07g30750, LOC_Os05g12010, LOC_Os08g27240,
LOC_Os04g13550, SPO11-3, LOC_Os08g33100, LOC_Os04g27930, LOC_Os10g29410, LOC_Os10g36390, LOC_Os12g29240, LOC_Os05g38460, LOC_Os10g21784, LOC_Os03g44820, LOC_Os08g11550, LOC_Os10g19880, LOC_Os03g16460, LOC_Os04g27880, LOC_Os10g32780, LOC_Os01g43140, LOC_Os11g05420, LOC_Os10g39990, LOC_Os05g51790, LOC_Os07g06175, LOC_Os05g36030, LOC_Os08g28710, LOC_Os02g12130, LOC_Os11g10190, LOC_Os09g35800,
LOC_Os10g27330, LOC_Os02g32930, LOC_Os01g65370, LOC_Os03g03790, ChrSy.fgenesh.gene.89, LOC_Os04g37960, ChrSy.fgenesh.gene.45, LOC_Os12g08710, LOC_Os12g34820, LOC_Os12g34170, LOC_Os07g48700, LOC_Os02g32920, LOC_Os04g24120, LOC_Os05g50380, LOC_Os12g34419, LOC_Os01g52410, LOC_Os06g13060, LOC_Os08g03460, LOC_Os12g40830, LOC_Os10g07290, LOC_Os09g24770, LOC_Os01g34970, LOC_Os02g07920, LOC_Os04g13130, LOC_Os08g22930
